Organism: Oropetium thomaeum
Source: MapMan bin assignment (PLAZA 5.0)

Genes assigned to this bin (4):
Ot_Chr3_gn34159 Ot_Chr5_gn36110 Ot_Un128_g09615 Ot_Un140_g03382

MapMan bin: Protein biosynthesis > ribosome biogenesis > large ribosomal subunit (LSU) > LSU proteome > component RPL30
Identifier: 17.1.2.1.31
Parent bin: Protein biosynthesis > ribosome biogenesis > large ribosomal subunit (LSU) > LSU proteome
